Organism: Otolemur garnettii. Proteins placed by automatic annotation (unreviewed entries).

Sub-pathway: L-seryl-tRNA(Sec) from L-serine and tRNA(Sec)
Step 1 of 1: serine--tRNA ligase (EC 6.1.1.11). Genes: ENSOGAG00000008291.2 (H0WY57)
  tRNA(Ser) + L-serine + ATP = L-seryl-tRNA(Ser) + AMP + diphosphate + H(+) [RHEA:12292]
  tRNA(Sec) + L-serine + ATP = L-seryl-tRNA(Sec) + AMP + diphosphate + H(+) [RHEA:42580]
Step 1 of 1: serine--tRNA ligase (EC 6.1.1.11). Genes: SARS1 (H0X989)
  tRNA(Sec) + L-serine + ATP = L-seryl-tRNA(Sec) + AMP + diphosphate + H(+) [RHEA:42580]
  tRNA(Ser) + L-serine + ATP = L-seryl-tRNA(Ser) + AMP + diphosphate + H(+) [RHEA:12292]

Sub-pathway: selenocysteinyl-tRNA(Sec) from L-seryl-tRNA(Sec) (archaeal/eukaryal route)
Step 2 of 2: O-phospho-L-seryl-tRNA(Sec):L-selenocysteinyl-tRNA synthase (EC 2.9.1.2). Genes: SEPSECS (H0WYN2)
  O-phospho-L-seryl-tRNA(Sec) + selenophosphate + H2O = L-selenocysteinyl-tRNA(Sec) + 2 phosphate [RHEA:25041]

Pathway: selenocysteinyl-tRNA(Sec) biosynthesis (aminoacyl-trna biosynthesis) in Otolemur garnettii.
